L-lysine biosynthesis via DAP pathway in Halohasta litchfieldiae

Class: Amino-acid biosynthesis. Proteins placed by automatic annotation (unreviewed entries).

Sub-pathway: (S)-tetrahydrodipicolinate from L-aspartate
Step 1 of 4: aspartate kinase (EC 2.7.2.4). Genes: SAMN05444271_10148 (A0A1H6R5U4)
  L-aspartate + ATP = 4-phospho-L-aspartate + ADP [RHEA:23776]
Step 3 of 4: 4-hydroxy-tetrahydrodipicolinate synthase (EC 4.3.3.7). Genes: dapA (SAMN05444271_1542, A0A1H6Y5J0)
  L-aspartate 4-semialdehyde + pyruvate = (2S,4S)-4-hydroxy-2,3,4,5-tetrahydrodipicolinate + H2O + H(+) [RHEA:34171]
Step 4 of 4: 4-hydroxy-tetrahydrodipicolinate reductase (EC 1.17.1.8). Genes: dapB (SAMN05444271_1543, A0A1H6Y5K8)
  (S)-2,3,4,5-tetrahydrodipicolinate + NADP(+) + H2O = (2S,4S)-4-hydroxy-2,3,4,5-tetrahydrodipicolinate + NADPH + H(+) [RHEA:35331]
  (S)-2,3,4,5-tetrahydrodipicolinate + NAD(+) + H2O = (2S,4S)-4-hydroxy-2,3,4,5-tetrahydrodipicolinate + NADH + H(+) [RHEA:35323]

Sub-pathway: DL-2,6-diaminopimelate from LL-2,6-diaminopimelate
Step 1 of 1: diaminopimelate epimerase (EC 5.1.1.7). Genes: dapF (SAMN05444271_1547, A0A1H6Y478)
  (2S,6S)-2,6-diaminopimelate = meso-2,6-diaminopimelate [RHEA:15393]

Sub-pathway: L-lysine from DL-2,6-diaminopimelate
Step 1 of 1: diaminopimelate decarboxylase (EC 4.1.1.20). Genes: lysA (SAMN05444271_1549, A0A1H6Y1T3)
  meso-2,6-diaminopimelate + H(+) = L-lysine + CO2 [RHEA:15101]
